Gut microbiome atlas model msp_0718: Pyruvate metabolism
Organism: unclassified Rhodospirillales (metagenomic species pangenome msp_0718)
10 reactions.
The model file names no subsystems; reactions are grouped by the subsystem or pathway that their identifiers have in BiGG, VMH, KEGG or MetaCyc, so a group may be only a fragment of its pathway.

1. ATP:pyruvate,orthophosphate phosphotransferase (rxn00151), EC 2.7.9.1
   PPi + AMP + Phosphoenolpyruvate => ATP + Phosphate + Pyruvate + H+  (cytosol)

2. (S)-Malate:NADP+ oxidoreductase(oxaloacetate-decarboxylating) (rxn00159), EC 1.1.1.38, 1.1.1.39, 1.1.1.40, 4.1.1.3
   NAD + L-Malate <=> NADH + CO2 + Pyruvate  (cytosol)

3. (S)-Malate:NADP+ oxidoreductase(oxaloacetate-decarboxylating) (rxn00161), EC 1.1.1.38, 1.1.1.39, 1.1.1.40, 4.1.1.3
   NADP + L-Malate <=> NADPH + CO2 + Pyruvate  (cytosol)

4. (R)-Lactate:NAD+ oxidoreductase (rxn00500), EC 1.1.1.28
   NADH + Pyruvate + H+ => NAD + D-Lactate  (cytosol)

5. (R)-Lactate:ferricytochrome-c 2-oxidoreductase (rxn00146), EC 1.1.2.4, 1.1.2.5
   2 Cytochrome c3+ + D-Lactate => Pyruvate + 2 H+ + 2 Cytochrome c2+  (cytosol)

6. Oxaloacetate carboxy-lyase (rxn00162), EC 4.1.1.3
   Oxaloacetate + H+ => CO2 + Pyruvate  (cytosol)

7. Acetyl phosphate phosphohydrolase (rxn00227), EC 3.6.1.7
   H2O + Acetylphosphate => Phosphate + Acetate + 2 H+  (cytosol)

8. Pyruvate:ferricytochrome-b1 oxidoreductase (rxn02253), EC 1.2.2.2
   CO2 + Acetate + 2 H+ + Ferrocytochrome b1 => H2O + Pyruvate + Ferricytochrome b1  (cytosol)

9. S-(2-Hydroxyacyl)glutathione hydrolase (rxn01274), EC 3.1.2.6
   H2O + (R)-S-Lactoylglutathione => GSH + H+ + D-Lactate  (cytosol)

10. NTP:pyruvate O2-phosphotransferase (rxn01667), EC 2.7.1.40
   Phosphoenolpyruvate + NDP => Pyruvate + NTP  (cytosol)